L-arabinan degradation in Paenibacillus nuruki

Class: Glycan metabolism. Proteins placed by automatic annotation (unreviewed entries).

Other members. Genes: PTI45_00138 (A0A1E3L9B2)
